Organism: Sipha flava. Proteins placed by automatic annotation (unreviewed entries).

Other members. Genes: LOC112684573 (A0A2S2PYK7), LOC112692191 (A0A2S2PYY3), LOC112683646 (A0A2S2Q3K4), LOC112682631 (A0A2S2QHR0), LOC112688444 (A0A2S2QLV1), LOC112692540 (A0A2S2QXM7), LOC112690614 (A0A2S2RAE8), LOC112683699 (A0A8B8FIA0), LOC112683967 (A0A8B8FKL1), LOC112685772 (A0A8B8FST4), LOC112687756 (A0A8B8G1I0), LOC112689203 (A0A8B8G7J4), LOC112691903 (A0A8B8GGL6), LOC112694502 (A0A8B8GTZ5)

Pathway: glycosylphosphatidylinositol-anchor biosynthesis (glycolipid biosynthesis) in Sipha flava.
